L-lysine biosynthesis via AAA pathway in Metallosphaera cuprina Ar-4

Class: Amino-acid biosynthesis. Proteins placed by automatic annotation (unreviewed entries).

Sub-pathway: L-alpha-aminoadipate from 2-oxoglutarate
Step 1 of 5: homocitrate synthase (EC 2.3.3.14). Genes: Mcup_0462 (F4G070)
  acetyl-CoA + 2-oxoglutarate + H2O = (2R)-homocitrate + CoA + H(+) [RHEA:12929]

Sub-pathway: L-lysine from L-alpha-aminoadipate (Thermus route)
Step 2 of 5: [amino-group carrier protein]-L-2-aminoadipate 6-kinase (EC 2.7.2.17); [amino-group carrier protein]-L-glutamate 6-kinase (EC 2.7.2.19). Genes: lysZ (Mcup_1908, F4G1C3)
  [amino-group carrier protein]-C-terminal-N-(1,4-dicarboxybutan-1-yl)-L-glutamine + ATP = [amino-group carrier protein]-C-terminal-N-(1-carboxy-5-phosphooxy-5-oxopentan-1-yl)-L-glutamine + ADP [RHEA:41944]
  [amino-group carrier protein]-C-terminal-gamma-(L-glutamyl)-L-glutamate + ATP = [amino-group carrier protein]-C-terminal-gamma-(5-phospho-L-glutamyl)-L-glutamate + ADP [RHEA:52632]
Step 3 of 5: [amino-group carrier protein]-6-phospho-L-2-aminoadipate reductase (EC 1.2.1.103); [amino-group carrier protein]-5-phospho-L-glutamate reductase (EC 1.2.1.106). Genes: lysY (Mcup_1909, F4G1C4)
  [amino-group carrier protein]-C-terminal-N-(1-carboxy-5-oxopentan-1-yl)-L-glutamine + phosphate + NADP(+) = [amino-group carrier protein]-C-terminal-N-(1-carboxy-5-phosphooxy-5-oxopentan-1-yl)-L-glutamine + NADPH + H(+) [RHEA:41948]
  [amino-group carrier protein]-C-terminal-gamma-(L-glutamyl-5-semialdehyde)-L-glutamate + phosphate + NADP(+) = [amino-group carrier protein]-C-terminal-gamma-(5-phospho-L-glutamyl)-L-glutamate + NADPH + H(+) [RHEA:52668]
Step 4 of 5: [amino group carrier protein]-gamma-(L-lysyl)-L-glutamate aminotransferase (EC 2.6.1.118); [amino-group carrier protein]-gamma-(L-ornithyl)-L-glutamate aminotransferase (EC 2.6.1.124). Genes: lysJ (Mcup_1904, F4G1B9)
  [amino-group carrier protein]-C-terminal-gamma-(L-lysyl)-L-glutamate + 2-oxoglutarate = [amino-group carrier protein]-C-terminal-N-(1-carboxy-5-oxopentan-1-yl)-L-glutamine + L-glutamate [RHEA:41952]
  [amino-group carrier protein]-C-terminal-gamma-(L-ornithyl)-L-glutamate + 2-oxoglutarate = [amino-group carrier protein]-C-terminal-gamma-(L-glutamyl-5-semialdehyde)-L-glutamate + L-glutamate [RHEA:52672]
Step 5 of 5: [amino group carrier protein]-lysine hydrolase (EC 3.5.1.130); [amino group carrier protein]-ornithine hydrolase (EC 3.5.1.132). Genes: lysK (Mcup_1903, F4G1B8)
  [amino-group carrier protein]-C-terminal-gamma-(L-lysyl)-L-glutamate + H2O = [amino-group carrier protein]-C-terminal-L-glutamate + L-lysine [RHEA:48684]
  [amino-group carrier protein]-C-terminal-gamma-(L-ornithyl)-L-glutamate + H2O = [amino-group carrier protein]-C-terminal-L-glutamate + L-ornithine [RHEA:52676]
